Glycerophospholipid metabolism in Zobellella denitrificans

Class: Membrane lipid metabolism. Proteins placed by automatic annotation (unreviewed entries).

Member: glycerol-3-phosphate dehydrogenase [NAD(P)(+)] (EC 1.1.1.94); glycerol-3-phosphate dehydrogenase (NAD(+)) (EC 1.1.1.8). Genes: gpsA (AN401_18240, A0A291HU23)
  sn-glycerol 3-phosphate + NAD(+) = dihydroxyacetone phosphate + NADH + H(+) [RHEA:11092]
  sn-glycerol 3-phosphate + NADP(+) = dihydroxyacetone phosphate + NADPH + H(+) [RHEA:11096]
